Fatty acid biosynthesis in Polaribacter aquimarinus

Class: Lipid metabolism. Proteins placed by automatic annotation (unreviewed entries).

Member: enoyl-[acyl-carrier-protein] reductase (NADH) (EC 1.3.1.9); trans-2-enoyl-CoA reductase (NAD(+)) (EC 1.3.1.44). Genes: fabV (DIS07_07995, A0A2U2JA09)
  a 2,3-saturated acyl-[ACP] + NAD(+) = a (2E)-enoyl-[ACP] + NADH + H(+) [RHEA:10240]
  a 2,3-saturated acyl-CoA + NAD(+) = a (2E)-enoyl-CoA + NADH + H(+) [RHEA:18177]
Member: beta-ketoacyl-[acyl-carrier-protein] synthase III (EC 2.3.1.180). Genes: fabH (DIS07_11350, A0A2U2J866), fabH (DIS07_00795, A0A2U2JDQ0)
  malonyl-[ACP] + acetyl-CoA + H(+) = 3-oxobutanoyl-[ACP] + CO2 + CoA [RHEA:12080]
Member: 3-oxoacyl-[acyl-carrier-protein] reductase (EC 1.1.1.100). Genes: fabG (DIS07_13095, A0A2U2J7M6)
  a (3R)-hydroxyacyl-[ACP] + NADP(+) = a 3-oxoacyl-[ACP] + NADPH + H(+) [RHEA:17397]
Member: beta-ketoacyl-[acyl-carrier-protein] synthase I (EC 2.3.1.41); beta-ketoacyl-[acyl-carrier-protein] synthase II (EC 2.3.1.179). Genes: fabF (DIS07_05875, A0A2U2JCA9)
  a fatty acyl-[ACP] + malonyl-[ACP] + H(+) = a 3-oxoacyl-[ACP] + holo-[ACP] + CO2 [RHEA:22836]
  (9Z)-hexadecenoyl-[ACP] + malonyl-[ACP] + H(+) = 3-oxo-(11Z)-octadecenoyl-[ACP] + holo-[ACP] + CO2 [RHEA:55040]
Other members. Genes: DIS07_11355 (A0A2U2J874), acpP (DIS07_05870, A0A2U2JC97)
